Pathway: Ribosome - Wolbachia pipientis
KEGG pathway wpp03010
Organism: Wolbachia pipientis (Prokaryotes > Bacteria > Alphaproteobacteria > Wolbachia)
Derived from the reference map by orthology, which does not show that the pathway is active here.
Class: Genetic Information Processing > Translation

[Genes]
  DEJ70_05705: 16S ribosomal RNA [K01977]
  DEJ70_05235: 23S ribosomal RNA [K01980]
  rrf (DEJ70_05240): 5S ribosomal RNA [K01985]
  DEJ70_00455: 30S ribosomal protein S1 [K02945]
  rpsB (DEJ70_04650): 30S ribosomal protein S2 [K02967]
  DEJ70_05085: 30S ribosomal protein S3 [K02982]
  DEJ70_04320: 30S ribosomal protein S4 [K02986]
  DEJ70_05030: 30S ribosomal protein S5 [K02988]
  DEJ70_00910: 30S ribosomal protein S6 [K02990]
  DEJ70_01770: 30S ribosomal protein S7 [K02992]
  DEJ70_05045: 30S ribosomal protein S8 [K02994]
  DEJ70_01420: 30S ribosomal protein S9 [K02996]
  DEJ70_05120: 30S ribosomal protein S10 [K02946]
  DEJ70_05005: 30S ribosomal protein S11 [K02948]
  DEJ70_01765: 30S ribosomal protein S12 [K02950]
  DEJ70_05010: 30S ribosomal protein S13 [K02952]
  DEJ70_05050: 30S ribosomal protein S14 [K02954]
  DEJ70_00060: 30S ribosomal protein S15 [K02956]
  DEJ70_05945: 30S ribosomal protein S16 [K02959]
  DEJ70_05070: 30S ribosomal protein S17 [K02961]
  rpsR (DEJ70_00915): 30S ribosomal protein S18 [K02963]
  DEJ70_05095: 30S ribosomal protein S19 [K02965]
  DEJ70_02640: 30S ribosomal protein S20 [K02968]
  rpsU (DEJ70_00515): 30S ribosomal protein S21 [K02970]
  DEJ70_01805: 50S ribosomal protein L1 [K02863]
  DEJ70_05100: 50S ribosomal protein L2 [K02886]
  DEJ70_05115: 50S ribosomal protein L3 [K02906]
  DEJ70_05110: 50S ribosomal protein L4 [K02926]
  DEJ70_05055: 50S ribosomal protein L5 [K02931]
  DEJ70_05040: 50S ribosomal protein L6 [K02933]
  DEJ70_00920: 50S ribosomal protein L9 [K02939]
  DEJ70_01810: 50S ribosomal protein L10 [K02864]
  DEJ70_01800: 50S ribosomal protein L11 [K02867]
  DEJ70_01815: 50S ribosomal protein L7/L12 [K02935]
  DEJ70_01425: 50S ribosomal protein L13 [K02871]
  DEJ70_05065: 50S ribosomal protein L14 [K02874]
  DEJ70_05025: 50S ribosomal protein L15 [K02876]
  DEJ70_05080: 50S ribosomal protein L16 [K02878]
  DEJ70_04995: 50S ribosomal protein L17 [K02879]
  DEJ70_05035: 50S ribosomal protein L18 [K02881]
  DEJ70_06855: 50S ribosomal protein L19 [K02884]
  DEJ70_02065: 50S ribosomal protein L20 [K02887]
  rplU (DEJ70_05180): 50S ribosomal protein L21 [K02888]
  DEJ70_05090: 50S ribosomal protein L22 [K02890]
  DEJ70_05105: 50S ribosomal protein L23 [K02892]
  DEJ70_05060: 50S ribosomal protein L24 [K02895]
  DEJ70_02230: 50S ribosomal protein L25 [K02897]
  DEJ70_05185: 50S ribosomal protein L27 [K02899]
  DEJ70_04340: 50S ribosomal protein L28 [K02902]
  DEJ70_05075: 50S ribosomal protein L29 [K02904]
  rpmE (DEJ70_02010): 50S ribosomal protein L31 [K02909]
  rpmF (DEJ70_00385): 50S ribosomal protein L32 [K02911]
  rpmG (DEJ70_03135): 50S ribosomal protein L33 [K02913]
  DEJ70_05270: 50S ribosomal protein L34 [K02914]
  DEJ70_02060: 50S ribosomal protein L35 [K02916]
  DEJ70_06190: 50S ribosomal protein L36 [K02919]
